Subunit: MPO
Organism: Homo sapiens

Predicted complexes listed under this subunit:
MPO, ICE2 [hu.MAP2]
MPO, CTSG [hu.MAP3]
MPO, CTSG, ICE2, MUC5B [hu.MAP]
MPO, CTSG, MUC5AC, ICE2 [hu.MAP]
MPO, CTSG, MUC5AC, ICE2, MUC5B, BPIFA1 [hu.MAP]
MPO, ELANE, CTSG, ICE2, APCDD1, MUC5B [hu.MAP2]
MPO, ELANE, CTSG, MUC5AC, ICE2, APCDD1 [hu.MAP2]
MPO, ELANE, CTSG, PCK2, ICE2, APCDD1, MUC5B, DMBT1 [hu.MAP2]
MPO, ELANE, CTSG, MNDA, APCDD1, LRRC17, SMIM8, SPATA17 [hu.MAP3]